# Tryptophan metabolism - Weissella hellenica
KEGG pathway whe00380
Organism: Weissella hellenica (Prokaryotes > Bacteria > Bacilli > Weissella)
Genes are placed on KEGG's reference pathway by orthology. The organism may not use every step.
Class: Metabolism > Amino acid metabolism

[Reactions]
* 3-Hydroxyanthranilate => Cinnavalininate. 2 3-Hydroxyanthranilate + 4 Oxygen <=> Cinnavalininate + 2 Superoxide + 2 Hydrogen peroxide + 2 H+ (R02670, EC 1.11.1.6). Catalysed by catalase: EFA59_01585.
* (Indol-3-yl)acetamide => Indole-3-acetate. (Indol-3-yl)acetamide + H2O <=> Indole-3-acetate + Ammonia (R03096, EC 3.5.1.4). Catalysed by amidase: EFA59_00370.
* 2-Oxoadipate => Glutaryl-CoA. 2-Oxoadipate + CoA + NAD+ <=> Glutaryl-CoA + CO2 + NADH + H+ (R01933, EC 1.2.1.-). Catalysed by dihydrolipoyl dehydrogenase: lpdA (EFA59_05125).
